Organism: Arenimonas oryziterrae DSM 21050 = YC6267. Proteins placed by automatic annotation (unreviewed entries).

Sub-pathway: D-ribose 5-phosphate from D-ribulose 5-phosphate (non-oxidative stage)
Step 1 of 1: ribose-5-phosphate isomerase (EC 5.3.1.6). Genes: rpiA (N789_11655, A0A091AUT7)
  aldehydo-D-ribose 5-phosphate = D-ribulose 5-phosphate [RHEA:14657]

Pathway: pentose phosphate pathway (carbohydrate degradation) in Arenimonas oryziterrae DSM 21050 = YC6267.
